Organism: Bifidobacterium apri. Proteins placed by automatic annotation (unreviewed entries).

Other members. Genes: DSM100238_1095 (A0A6A2VF25)

Pathway: protein glycosylation (protein modification) in Bifidobacterium apri.
